Pathway: Sulfur metabolism - Halopseudomonas pelagia
KEGG pathway hpeg00920
Organism: Halopseudomonas pelagia (Prokaryotes > Bacteria > other Gammaproteobacteria > Halopseudomonas)
The steps and any description are KEGG's general ones. This genome's genes are matched to them by orthology.
Class: Metabolism > Energy metabolism

[Cysteine biosynthesis, serine => cysteine (module M00021, complete in this genome)]
Step 1: L-Serine => O-Acetyl-L-serine. L-Serine + Acetyl-CoA <=> O-Acetyl-L-serine + CoA (R00586, EC 2.3.1.30). Catalysed by serine O-acetyltransferase: cysE (EAO82_18420).
Step 2: O-Acetyl-L-serine + Hydrogen sulfide => L-Cysteine. O-Acetyl-L-serine + Hydrogen sulfide <=> L-Cysteine + Acetate (R00897, EC 2.5.1.47). Catalysed by cysteine synthase: cysK (EAO82_11745).

[Assimilatory sulfate reduction, sulfate => H2S (module M00176, partly present)]
Step 1: Sulfate <=> Adenylyl sulfate. ATP + Sulfate <=> Diphosphate + Adenylyl sulfate (R00529, EC 2.7.7.4). Catalysed by bifunctional enzyme CysN/CysC: cysN (EAO82_05750); sulfate adenylyltransferase subunit 2: cysD (EAO82_05745).
Step 2: Adenylyl sulfate => 3'-Phosphoadenylyl sulfate. ATP + Adenylyl sulfate <=> ADP + 3'-Phosphoadenylyl sulfate (R00509, EC 2.7.1.25). Catalysed by bifunctional enzyme CysN/CysC: cysN.
Step 3: 3'-Phosphoadenylyl sulfate => Sulfite. Thioredoxin + 3'-Phosphoadenylyl sulfate <=> Thioredoxin disulfide + Sulfite + Adenosine 3',5'-bisphosphate (R02021, EC 1.8.4.8). Catalysed by phosphoadenosine phosphosulfate reductase: EAO82_14705.
Step 4: Sulfite <=> Hydrogen sulfide. Hydrogen sulfide + 3 NADP+ + 3 H2O <=> Sulfite + 3 NADPH + 3 H+ (R00858, EC 1.8.1.2). Catalysed by sulfite reductase (NADPH) hemoprotein beta-component: EAO82_14230, EAO82_20380.

[Further reactions]
* 3-(Methylthio)propanoyl-CoA => 3-(Methylthio)acryloyl-CoA. 3-(Methylthio)propanoyl-CoA + Acceptor <=> 3-(Methylthio)acryloyl-CoA + Reduced acceptor (R11130, EC 1.3.99.41). Catalysed by 3-(methylsulfanyl)propanoyl-CoA dehydrogenase: EAO82_20105, EAO82_20100, EAO82_05610.
* 3'-Phosphoadenylyl sulfate => Adenylyl sulfate. 3'-Phosphoadenylyl sulfate + H2O <=> Adenylyl sulfate + Orthophosphate (R00508, EC 3.1.3.7). Catalysed by 3'(2'), 5'-bisphosphate nucleotidase: cysQ (EAO82_18925).
* O-Succinyl-L-homoserine + Hydrogen sulfide => Succinate + L-Homocysteine. O-Succinyl-L-homoserine + Hydrogen sulfide <=> L-Homocysteine + Succinate (R01288, EC 2.5.1.-). Catalysed by O-succinylhomoserine sulfhydrylase: EAO82_11590.
* Hydrogen sulfide => Polysulfide. n Hydrogen sulfide + n Quinone <=> Polysulfide + n Hydroquinone (R10152, EC 1.8.5.4). Catalysed by sulfide:quinone oxidoreductase: EAO82_12155.
* Thiosulfate => Sulfite. Thiosulfate + Cyanide ion <=> Sulfite + Thiocyanate (R01931, EC 2.8.1.1). Catalysed by thiosulfate/3-mercaptopyruvate sulfurtransferase: EAO82_15540, EAO82_17510; thiosulfate sulfurtransferase: glpE (EAO82_19610).
* L-Homoserine => O-Succinyl-L-homoserine. Succinyl-CoA + L-Homoserine <=> CoA + O-Succinyl-L-homoserine (R01777, EC 2.3.1.46). Catalysed by homoserine O-acetyltransferase/O-succinyltransferase: EAO82_02940, EAO82_04085.
* Alkanesulfonate => Sulfite. Alkanesulfonate + Reduced FMN + Oxygen <=> Aldehyde + FMN + Sulfite + H2O (R07210, EC 1.14.14.5). Catalysed by alkanesulfonate monooxygenase: EAO82_00745.
* Methanesulfonic acid => Sulfite. Methanesulfonic acid + Reduced FMN + Oxygen <=> FMN + Sulfite + H2O + Formaldehyde (R10206, EC 1.14.14.34, 1.14.14.5). Catalysed by alkanesulfonate monooxygenase: EAO82_00745.

[Other genes on the map]
* EAO82_04050: sulfate ABC transporter substrate-binding protein [K02048]
* cysT (EAO82_04055): sulfate/thiosulfate ABC transporter permease CysT [K02046]
* cysW (EAO82_04060): sulfate/thiosulfate ABC transporter permease CysW [K02047]
* cysA (EAO82_04065): sulfate ABC transporter ATP-binding protein [K02045; EC 7.3.2.3]

[Modules complete in this genome]
* Cysteine biosynthesis, serine => cysteine (M00021)
